A KEGG organism pathway
Organism: Psychromonas ingrahamii (Prokaryotes > Bacteria > other Gammaproteobacteria > Psychromonas)
Projected from a reference pathway through KEGG orthologs, so not all of it need apply to this organism.

[Reactions]
* L-Methionine => S-Adenosyl-L-methionine. Orthophosphate + Diphosphate + S-Adenosyl-L-methionine <=> ATP + L-Methionine + H2O (R00177, EC 2.5.1.6). Catalysed by S-adenosylmethionine synthetase: Ping_3227.
* cis-beta-D-Glucosyl-2-hydroxycinnamate => cis-2-Hydroxycinnamate. cis-beta-D-Glucosyl-2-hydroxycinnamate + H2O <=> cis-2-Hydroxycinnamate + D-Glucose (R04998, EC 3.2.1.21). Catalysed by beta-glucosidase: Ping_0139, Ping_2107.
* 3-Dehydroshikimate => 3,5-Dehydroshikimate. 3-Dehydroshikimate + NADP+ <=> 3,5-Dehydroshikimate + NADPH + H+ (R12885, EC 1.1.1.25). Catalysed by shikimate dehydrogenase: Ping_0071, Ping_3002.

This pathway is Biosynthesis of various plant secondary metabolites - Psychromonas ingrahamii.
KEGG pathway pin00999
Class: Metabolism > Biosynthesis of other secondary metabolites
